Lipoic acid metabolism in Haemonchus contortus
Subsystem of Haecon_GEMv03_fromWorm (haecon-GEM), a genome-scale metabolic model of Haemonchus contortus. It holds 4 reactions and 3 genes.

- H+ + lipoic acid + NADH ⇌ dihydrolipoate + NAD+ in the cytosol. MAR06397 (EC 1.8.1.4), encoded by V3C99_007839.
- apoA1 + octanoyl-[ACP] → [ACP] + [protein]-N6-(octanoyl)lysine in the cytosol. octanoyl-[acp]:protein N6-octanoyltransferase (EC 2.3.1.181), encoded by V3C99_009339.
- [protein]-N6-(octanoyl)lysine + 5 H+ + 7 NADPH + 2 PAPS + 2 SAM → [protein]-N6-(lipoyl)lysine + 2 5-deoxyadenosine + 6 H2O + 2 methionine + 7 NADP+ + 2 PAP in the cytosol. [protein]-N6-(octanoyl)-L-lysine:an [Fe-S] cluster scaffold protein carrying a [4Fe-4S]2+ cluster sulfurtransferase (EC 2.8.1.8), encoded by V3C99_007460.
- [protein]-N6-(lipoyl)lysine + H+ + NADH ⇌ [protein]-N6-(dihydrolipoyl)lysine + NAD+ in the cytosol. protein N6-(dihydrolipoyl)lysine:NAD+ oxidoreductase (EC 1.8.1.4), encoded by V3C99_007839.

Genes: V3C99_007839, V3C99_009339, V3C99_007460